Ubiquinone biosynthesis in Thioalkalivibrio nitratireducens DSM 14787

Genome GCF_000321415.2 (Gammaproteobacteria); 7 of 9 orthologous groups present.

- UbiA, 4-hydroxybenzoate polyprenyltransferase (COG0382; EC 2.5.1.39): TVNIR_RS01885 (WP_015257266.1, 290 aa)
  an all-trans-polyprenyl diphosphate + 4-hydroxybenzoate = a 4-hydroxy-3-(all-trans-polyprenyl)benzoate + diphosphate
- UbiD, 3-polyprenyl-4-hydroxybenzoate decarboxylase catalytic subunit (COG0043; EC 4.1.1.98): TVNIR_RS18120 (WP_015260540.1, 491 aa)
  a 4-hydroxy-3-(all-trans-polyprenyl)benzoate + H(+) = a 2-(all-trans-polyprenyl)phenol + CO2
- UbiX, 3-polyprenyl-4-hydroxybenzoate decarboxylase partner subunit (COG0163; EC 2.5.1.129): TVNIR_RS12550 (WP_015259404.1, 209 aa)
  dimethylallyl phosphate + FMNH2 = prenylated FMNH2 + phosphate
- UbiH, 2-polyprenyl-6-methoxyphenol hydroxylase (COG0654; EC 1.14.13.240): TVNIR_RS04930 (WP_157092193.1, 424 aa), TVNIR_RS04935 (WP_043739338.1, 391 aa)
  a 2-(all-trans-polyprenyl)phenol + NADPH + O2 + H(+) = a 3-(all-trans-polyprenyl)benzene-1,2-diol + NADP(+) + H2O
- AarF, Probable protein kinase of UbiI (COG0661): TVNIR_RS00415 (WP_015256962.1, 569 aa)
- UbiG, 2-polyprenyl-6-hydroxyphenol methylase (COG2227; EC 2.1.1.222): TVNIR_RS06640 (WP_015258220.1, 251 aa), TVNIR_RS07150 (WP_015258324.1, 246 aa), TVNIR_RS08455 (WP_015258588.1, 261 aa), TVNIR_RS10545 (WP_015259021.1, 233 aa), TVNIR_RS10550 (WP_015259022.1, 193 aa), TVNIR_RS11005 (WP_015259099.1, 217 aa), TVNIR_RS12935 (WP_211263201.1, 205 aa), TVNIR_RS13285 (WP_043740666.1, 200 aa), TVNIR_RS13750 (WP_043740694.1, 201 aa)
  a 3-(all-trans-polyprenyl)benzene-1,2-diol + S-adenosyl-L-methionine = a 2-methoxy-6-(all-trans-polyprenyl)phenol + S-adenosyl-L-homocysteine + H(+)
- COQ7, Demethoxyubiquinone hydroxylase (COG2941; EC 1.14.99.60): TVNIR_RS01690 (WP_015257227.1, 213 aa)
  a 5-methoxy-2-methyl-3-(all-trans-polyprenyl)benzene-1,4-diol + AH2 + O2 = a 3-demethylubiquinol + A + H2O
Not found in this genome: UbiC (COG3161), COQ4 (COG5031)
